niacin metabolic pathway
Ictidomys tridecemlineatus, Rat Genome Database Pathway Ontology annotations

Those metabolic reactions involving niacin, also known as nicotinate, vitamin B3 or vitamin PP - a water-soluble vitamin. Niacin represents an essential nutrient and is also a precursor of NAD through a salvage pathway. Niacin is among the few vitamins humans can synthesize.

Identifier: PW:0001010
Parent terms: is a metabolic pathway of cofactors, vitamins, nutrients
Evidence codes: ISO sequence orthology

Genes annotated directly: ISO from SMPDB (14):
- Pnp (purine nucleoside phosphorylase)
- Nadk (NAD kinase)
- Nudt12 (nudix hydrolase 12)
- Nnmt (nicotinamide N-methyltransferase)
- Nmrk1 (nicotinamide riboside kinase 1)
- Enpp1 (ectonucleotide pyrophosphatase/phosphodiesterase 1)
- Aox1 (aldehyde oxidase 1)
- Nmnat2 (nicotinamide nucleotide adenylyltransferase 2)
- Nadsyn1 (NAD synthetase 1)
- Bst1 (bone marrow stromal cell antigen 1)
- Qprt (quinolinate phosphoribosyltransferase)
- Nt5c2 (5'-nucleotidase, cytosolic II)
- Nampt (nicotinamide phosphoribosyltransferase)
- Nnt (nicotinamide nucleotide transhydrogenase)
